XMP biosynthesis via de novo pathway in Coxiella burnetii RSA 493

Class: Purine metabolism. Proteins placed by automatic annotation (unreviewed entries).

Sub-pathway: XMP from IMP
Step 1 of 1: IMP dehydrogenase (EC 1.1.1.205). Genes: guaB (CBU_1342, Q83BZ5)
  IMP + NAD(+) + H2O = XMP + NADH + H(+) [RHEA:11708]
